A KEGG organism pathway
Organism: Couchioplanes caeruleus (Prokaryotes > Bacteria > Actinomycetota > Couchioplanes)
Projected from a reference pathway through KEGG orthologs, so not all of it need apply to this organism.

[Reactions]
  Perillyl aldehyde => Perillic acid. Perillyl aldehyde + H2O + NAD+ <=> Perillic acid + NADH + H+ (R06366, EC 1.2.1.3). Catalysed by aldehyde dehydrogenase (NAD+): COUCH_04470, COUCH_04980.

The pathway described above: Limonene and pinene degradation - Couchioplanes caeruleus
KEGG pathway ccaz00903
Class: Metabolism > Metabolism of terpenoids and polyketides
